XMP biosynthesis via de novo pathway in Corynebacterium stationis

Class: Purine metabolism. Proteins placed by automatic annotation (unreviewed entries).

Sub-pathway: XMP from IMP
Step 1 of 1: IMP dehydrogenase (EC 1.1.1.205). Genes: guaB (AYJ05_00580, A0A0X8VDM8)
  IMP + NAD(+) + H2O = XMP + NADH + H(+) [RHEA:11708]
